Gut microbiome atlas model msp_0355, a genome-scale metabolic model of unclassified Bacteroides (metagenomic species pangenome msp_0355): subsystems with one or two reactions
The model file names no subsystems; reactions are grouped by the subsystem or pathway that their identifiers have in BiGG, VMH, KEGG or MetaCyc, so a group may be only a fragment of its pathway.

- H2O + PPi => 2 Phosphate + 2 H+ in the cytosol. Pyrophosphate phosphohydrolase (EC 3.6.1.1), no gene assigned.
Subsystem: (aminomethyl)phosphonate degradation

- 2 Putrescine <=> NH3 + Homospermidine in the cytosol. Putrescine:putrescine 4-aminobutyltransferase (ammonia-forming) (EC 2.5.1.44), no gene assigned.
Subsystem: Tropane, piperidine and pyridine alkaloid biosynthesis

- H2O + N-(6-Aminohexanoyl)-6-aminohexanoate <=> 2 Epsilcapramine in the cytosol. N-(6-Aminohexanoyl)-6-aminohexanoate amidohydrolase (EC 3.5.1.46), no gene assigned.
Subsystem: nylon-6 oligomer degradation

- NAD + CoA + Pyruvate => NADH + CO2 + Acetyl-CoA in the cytosol. pyruvate:NAD+ 2-oxidoreductase (CoA-acetylating) (EC 1.2.4.1, 1.8.1.4, 2.3.1.12, 1.2.1.51), no gene assigned.
Subsystem: pyruvate fermentation to acetate and lactate I

- Phosphate + Acetyl-CoA + H+ <=> CoA + Acetylphosphate in the cytosol. Acetyl-CoA:orthophosphate acetyltransferase (EC 2.3.1.8), no gene assigned.
- ADP + Acetylphosphate => ATP + Acetate + H+ in the cytosol. ATP:acetate phosphotransferase (EC 2.7.2.1, 2.7.2.15), no gene assigned.
Subsystem: Taurine and hypotaurine metabolism

- 2 O2- => O2 + H2O2 in the cytosol. Superoxide:superoxide oxidoreductase (EC 1.15.1.1), no gene assigned.
Subsystem: superoxide radicals degradation

- H2O + Glucose-1-phosphate => Phosphate + D-Glucose + H+ in the cytosol. D-Glucose-1-phosphate phosphohydrolase (EC 3.1.3.10), no gene assigned.
Subsystem: glucose and glucose-1-phosphate degradation

- Acetyl-CoA + Oxaloacetate => (3S)-Citryl-CoA in the cytosol. (3S)-Citryl-CoA oxaloacetate-lyase (EC 4.1.3.34), no gene assigned.
Subsystem: Carbon fixation pathways in prokaryotes

- L-Alanine <=> D-Alanine in the cytosol. L-Alanine racemase (EC 5.1.1.1), no gene assigned.
- ATP + 2 D-Alanine => ADP + Phosphate + H+ + Ala-Ala in the cytosol. D-AlanineD-Alanine ligase (ADP-forming) (EC 6.3.2.4), no gene assigned.
Subsystem: D-Alanine metabolism

- H2O + GTP => Formate + H+ + 7,8-Dihydroneopterin 3'-triphosphate in the cytosol. GTP 7,8-8,9-dihydrolase (EC 3.5.4.16), no gene assigned.
Subsystem: superpathway of chorismate metabolism

- MTTL + O-Acetyl-L-homoserine => Acetate + L-Methionine + H+ in the cytosol. O-Acetyl-L-homoserine acetate-lyase (adding methanethiol) (EC 2.5.1.49, 4.2.99.10), no gene assigned.
Subsystem: S-methyl-5-thio-alpha-D-ribose 1-phosphate degradation II

- ATP + CoA + H+ + Propionate => PPi + AMP + Propionyl-CoA in the cytosol. Propanoate:CoA ligase (AMP-forming) (EC 6.2.1.17, 6.2.1.1), no gene assigned.
Subsystem: beta-alanine biosynthesis II

- H2O + Choline sulfate => Sulfate + H+ + Choline in the cytosol. Choline sulfate sulfohydrolase (EC 3.1.6.6), no gene assigned.
Subsystem: choline-O-sulfate degradation

- CoA + 3-Oxohexanoyl-CoA => Acetyl-CoA + Butyryl-CoA in the cytosol. Acetyl-CoA:acetyl-CoA C-acetyltransferase (EC 2.3.1.9, 2.3.1.16), no gene assigned.
- H2O + Palmitoyl-CoA => CoA + H+ + Palmitate in the cytosol. Palmitoyl-CoA hydrolase (EC 3.1.2.2, 3.1.2.22), no gene assigned.
Subsystem: Fatty acid elongation

- HMG-CoA <=> Acetyl-CoA + Acetoacetate in the cytosol. (S)-3-Hydroxy-3-methylglutaryl-CoA acetoacetate-lyase (EC 4.1.3.4), no gene assigned.
Subsystem: Synthesis and degradation of ketone bodies

- Butyryl-CoA + Acetoacetate <=> Butyrate + Acetoacetyl-CoA in the cytosol. Butanoyl-CoA:acetoacetate CoA-transferase (EC 2.8.3.9), no gene assigned.
- Glycine + 4-Trimethylammoniobutanal <=> 3-Hydroxy-N6,N6,N6-trimethyl-L-lysine in the cytosol. 5,10-Methylenetetrahydrofolate:glycine hydroxymethyltransferase (EC 2.1.2.1, 4.1.2.-), no gene assigned.
Subsystem: Lysine degradation

- D-Arabinose5-phosphate <=> D-Ribulose5-phosphate in the cytosol. D-Arabinose-5-phosphate ketol-isomerase (EC 5.3.1.13), no gene assigned.
Subsystem: superpathway of (Kdo)2-lipid A biosynthesis

- D-Arabinose <=> D-Ribulose in the cytosol. D-Arabinose ketol-isomerase (EC 5.3.1.3), no gene assigned.
Subsystem: D-arabinose degradation II

- NADH + H+ + 5-Dehydrogluconate => NAD + GLCN in the cytosol. D-Gluconate:NAD+ 5-oxidoreductase (EC 1.1.1.69), no gene assigned.
- NADPH + H+ + 5-Dehydrogluconate => NADP + GLCN in the cytosol. D-Gluconate:NADP+ 5-oxidoreductase (EC 1.1.1.69), no gene assigned.
Subsystem: L-idonate degradation

- ATP + Sedoheptulose7-phosphate => ADP + Sedoheptulose 1,7-bisphosphate in the cytosol. ATP:Sedoheptulose 7-phosphate 1-phosphotransferase (EC 2.7.1.11), no gene assigned.
Subsystem: sedoheptulose bisphosphate bypass

- Putrescine + Spermidine <=> 1,3-Propanediamine + Homospermidine in the cytosol. Spermidine:putrescine 4-aminobutyltransferase (EC 2.5.1.45, 2.5.1.44), no gene assigned.
Subsystem: homospermidine biosynthesis

- Pyruvate + L-Aspartate4-semialdehyde => 2 H2O + H+ + Dihydrodipicolinate in the cytosol. L-Aspartate-4-semialdehyde hydro-lyase (adding pyruvate and (EC 4.2.1.52), no gene assigned.
Subsystem: L-lysine biosynthesis I

- O-Acetyl-L-serine + Selenide <=> Acetate + H+ + Selenocysteine in the cytosol. O3-Acetyl-L-serine acetate-lyase (adding hydrogen sulfide) (EC 2.5.1.47), no gene assigned.
Subsystem: superpathway of seleno-compound metabolism

- H2O + 2-Oxepanone => H+ + 6-Hydroxyhexanoate in the cytosol. epsilon-Caprolactone lactonohydrolase (EC 3.1.1.17), no gene assigned.
Subsystem: Caprolactam degradation

- H2O + NADP + 2,4-Diaminopentanoate <=> NADPH + NH3 + H+ + 2-Amino-4-oxopentanoate in the cytosol. D-threo-2,4-diaminopentanoate:NADP+ oxidoreductase(phosphorylating) (EC 1.2.1.12, 1.4.1.12), no gene assigned.
Subsystem: D-Arginine and D-ornithine metabolism

- H2O + 3-Ketolactose => beta-D-Glucose + 3-Keto-beta-D-galactose in the cytosol. 3-Ketolactose galactohydrolase (EC 3.2.1.23), no gene assigned.
Subsystem: lactose degradation II

- H2O + beta-D-Glucosyl-2-coumarinate => D-Glucose + 2-Coumarinate in the cytosol. beta-D-Glucosyl-2-coumarinate glucohydrolase (EC 3.2.1.21), no gene assigned.
- S-Adenosyl-L-methionine + 5-Hydroxyferuloyl-CoA <=> S-Adenosyl-homocysteine + H+ + Sinapoyl-CoA in the cytosol. S-adenosyl-L-methionine:caffeoyl-CoA 3-O-methyltransferase (EC 2.1.1.104), no gene assigned.
Subsystem: Phenylpropanoid biosynthesis

- NAD + 2,5-Dichloro-2,5-cyclohexadiene-1,4-diol => NADH + H+ + 2,5-Dichlorohydroquinone in the cytosol. 2,5-dichloro-2,5-cyclohexadiene-1,4-diol:NAD+ oxidoreductase (EC 1.3.1.-), no gene assigned.
- H2O + Chloroacetic acid <=> H+ + Cl- + Glycolate in the cytosol. Chloroacetic acid halidohydrolase (EC 3.8.1.2, 3.8.1.3), no gene assigned.
Subsystem: Chlorocyclohexane and chlorobenzene degradation

- dTDP-4-oxo-6-deoxy-D-glucose => H2O + dTDP-3,4-dioxo-2,6-dideoxy-D-glucose in the cytosol. rxn03807 (EC 4.2.1.-, 4.2.1.159), no gene assigned.
- dTDP-4-oxo-6-deoxy-D-glucose => H2O + H+ + dTDP 1-ester with (6R)-5,6-dihydro-4-hydroxy-6-methyl-5-oxo-2H-pyran in the cytosol. rxn04290 (EC 4.2.1.-), no gene assigned.
Subsystem: Polyketide sugar unit biosynthesis

- UDP-N-acetyl-D-mannosamine + Undecaprenyl diphospho N-acetyl-glucosamine <=> UDP + N-Acetyl-beta-D-mannosaminyl-1,4-N-acetyl-D- glucosaminyldiphosphoundecaprenol in the cytosol. UDP-N-acetyl-D-mannosamine:N-acetyl-beta-D- (EC 2.4.1.187), no gene assigned.
Subsystem: poly(ribitol phosphate) wall teichoic acid biosynthesis I (B. subtilis)

- NADPH + H+ + Acetoacetyl-CoA => NADP + 3-Hydroxybutanoyl-CoA in the cytosol. (S)-3-Hydroxybutanoyl-CoA:NADP+ oxidoreductase (EC 1.1.1.157), no gene assigned.
Subsystem: acetyl-CoA fermentation to butanoate II

- NADH + FMN + H+ => NAD + FMNH2 in the cytosol. FMNH2:NAD+ oxidoreductase (EC 1.5.1.29), no gene assigned.
- NADPH + FMN + H+ => NADP + FMNH2 in the cytosol. FMNH2:NADP+ oxidoreductase (EC 1.5.1.29), no gene assigned.
Subsystem: Butirosin and neomycin biosynthesis

- NADH + H+ + Mycothione => NAD + 2 Mycothiol in the cytosol. mycothiol:NAD+ oxidoreductase (EC 1.8.1.15), no gene assigned.
- NADP + 2 Mycothiol <=> NADPH + H+ + Mycothione in the cytosol. mycothiol:NADP+ oxidoreductase (EC 1.8.1.15), no gene assigned.
Subsystem: arsenate detoxification III (mycothiol)

- ribose-5-phosphate + Aminofructose 6-phosphate => Sedoheptulose7-phosphate + Iminoerythrose 4-phosphate in the cytosol. sedoheptulose-7-phosphate:D-glyceraldehyde-3-phosphate (EC 2.2.1.1), no gene assigned.
Subsystem: Biosynthesis of ansamycins

- NADH + H+ + 1-Naphthaldehyde => NAD + 1-Naphthalenemethanol in the cytosol. alcohol:NAD+ oxidoreductase (EC 1.1.1.1), no gene assigned.
- NADH + H+ + 2-Naphthaldehyde => NAD + (2-Naphthyl)methanol in the cytosol. alcohol:NAD+ oxidoreductase (EC 1.1.1.1), no gene assigned.
Subsystem: Naphthalene degradation

- GDP-4-dehydro-D-rhamnose <=> GDP-4-keto-6-L-deoxygalactose in the cytosol. rxn04865 (EC 1.1.1.271), no gene assigned.
Subsystem: colanic acid building blocks biosynthesis

- S-Adenosyl-homocysteine + H+ + Precorrin 2 => S-Adenosyl-L-methionine + Precorrin 1 in the cytosol. S-adenosyl-L-methionine:precorrin-1 C-methyltransferase (EC 2.1.1.107), no gene assigned.
- S-Adenosyl-homocysteine + H+ + Precorrin 1 => S-Adenosyl-L-methionine + UroporphyrinogenIII in the cytosol. S-adenosyl-L-methionine:uroporphyrinogen-III C-methyltransferase (EC 2.1.1.107), no gene assigned.
Subsystem: adenosylcobalamin biosynthesis II (aerobic)

- ATP + CoA + H+ + Myristic acid => PPi + AMP + Myristoyl-CoA in the cytosol. fatty-acid--CoA ligase (tetradecanoate) (EC 6.2.1.3), no gene assigned.
Subsystem: long-chain fatty acid activation

- NAD + H2 => NADH + H+ in the cytosol. Hydrogen:NAD+ oxidoreductase (EC 1.12.1.2), no gene assigned.
Subsystem: hydrogen oxidation II (aerobic, NAD)

- GDP-mannose + Dolichyl phosphate <=> GDP + Dolichyl phosphate D-mannose in the cytosol. GDPmannose:dolichyl-phosphate O-beta-D-mannosyltransferase (EC 2.4.1.83), no gene assigned.
Subsystem: N-Glycan biosynthesis

- S-Ribosylhomocysteine => Homocysteine + 4-5-dihydroxy-2-3-pentanedione in the cytosol. S-(5-deoxy-D-ribos-5-yl)-L-homocysteine homocysteine-lyase (EC 4.4.1.21), no gene assigned.
Subsystem: S-adenosyl-L-methionine cycle I

- H2O + GM1 => Galactose + GM2 in the cytosol. D-Galactosyl-N-acetyl-D-galactosaminyl-(N-acetylneuraminyl)-D- (EC 3.2.1.23), no gene assigned.
- H2O + GM2 => N-Acetyl-D-chondrosamine + GM3 in the cytosol. N-Acetyl-D-galactosaminyl-(N-acetylneuraminyl)-D-galactosyl-D- (EC 3.2.1.52), no gene assigned.
Subsystem: Glycosphingolipid biosynthesis - ganglio series

- H2O + Penam => H+ + Penicilloic acid in the cytosol. Penicillin hydrolase (EC 3.5.2.6), no gene assigned.
Subsystem: Penicillin and cephalosporin biosynthesis

- NADP + H2 => NADPH + H+ in the cytosol. hydrogen:NADP+ oxidoreductase (EC 1.12.1.2), no gene assigned.
Subsystem: hydrogen oxidation III (anaerobic, NADP)

- 2 ATP + NH3 + H2CO3 => 2 ADP + Phosphate + H+ + Carbamoylphosphate in the cytosol. rxn07456 (EC 6.3.5.5), no gene assigned.
Subsystem: UREA CYCLE

- Octanoyl-ACP + Apoprotein => H+ + ACP + Protein N6-(octanoyl)lysine in the cytosol. octanoyl-[acp]:protein N6-octanoyltransferase (EC 2.3.1.181), no gene assigned.
- 2 S-Adenosyl-L-methionine + 2 S + Protein N6-(octanoyl)lysine => 2 L-Methionine + 2 5'-Deoxyadenosine + Protein N6-(lipoyl)lysine in the cytosol. protein N6-(octanoyl)lysine:sulfur sulfurtransferase (EC 2.8.1.8), no gene assigned.
Subsystem: Lipoic acid metabolism

- UDP-N-acetylglucosamine + Undecaprenylphosphate <=> UMP + Undecaprenyl diphospho N-acetyl-glucosamine in the cytosol. UDP-N-acetylglucosamine:undecaprenylphosphate N-acetylglucosamine -1-phosphate transferase (EC 2.7.8.33), no gene assigned.
Subsystem: enterobacterial common antigen biosynthesis

- NAD + CoA + 2-Oxoglutarate => NADH + CO2 + Succinyl-CoA in the cytosol. 2-Oxogluterate dehydrogenase (EC 1.2.4.2, 1.8.1.4, 2.3.1.61), no gene assigned.
Subsystem: superpathway of cytosolic glycolysis (plants), pyruvate dehydrogenase and TCA cycle

- NADH + H+ + (2E)-Hexadecenoyl-[acp] => NAD + Palmitoyl-ACP in the cytosol. enoyl-[acyl-carrier-protein] reductase (NADH) (n-C16:0) (EC 1.3.1.9), no gene assigned.
- H2O + Palmitoyl-ACP => H+ + Palmitate + ACP in the cytosol. fatty-acyl-ACP hydrolase (EC 3.1.2.14), no gene assigned.
Subsystem: superpathway of fatty acid biosynthesis II (plant)

- NADPH + H+ + (2E)-Hexadecenoyl-[acp] => NADP + Palmitoyl-ACP in the cytosol. enoyl-[acyl-carrier-protein] reductase (NADPH) (n-C16:0) (EC 1.3.1.10), no gene assigned.
Subsystem: palmitate biosynthesis I (animals and fungi)

- NADPH + H+ + 2-Aceto-2-hydroxybutanoate => NADP + 2,3-Dihydroxy-3-methylvalerate in the cytosol. ketol-acid reductoisomerase (2-Acetolactate) (EC 1.1.1.86), no gene assigned.
Subsystem: superpathway of branched chain amino acid biosynthesis

- Acetyl-CoA + Spermidine => CoA + H+ + N1-Acetylspermidine in the cytosol. Spermidine acetyltransferase (EC 2.3.1.57), no gene assigned.
Subsystem: spermine and spermidine degradation I

- Glycerol-3-phosphate + strcoa => CoA + 1-octadecanoyl-sn-glycerol 3-phosphate in the cytosol. stearoyl-glycerol-3-phosphate O-acyltransferase (EC 2.3.1.15), no gene assigned.
Subsystem: superpathway of phospholipid biosynthesis I (bacteria)

- NADPH + H+ + 1,5-Anhydro-D-fructose => NADP + 1,5-Anhydro-D-mannitol in the cytosol. 1,5-anhydro-D-mannitol:NADP+ oxidoreductase (EC 1.1.1.292), no gene assigned.
Subsystem: 1,5-anhydrofructose degradation

- GSH + Aldophosphamide <=> H2O + 4-Glutathionyl cyclophosphamide in the cytosol. aldophosphamide:glutathione R-transferase (EC 2.5.1.18), no gene assigned.
Subsystem: Drug metabolism - cytochrome P450

- NADPH + H+ + Retinal => NADP + Retinol in the cytosol. retinol: NADP+ oxidoreductase (EC 1.1.1.-, 1.1.1.300), no gene assigned.
- NADP + 9-cis-Retinol <=> NADPH + H+ + 9-cis-Retinal in the cytosol. rxn11894 (EC 1.1.1.-), no gene assigned.
Subsystem: Retinol metabolism

- GSH + R-CN <=> H+ + HCN + R-S-Glutathione in the cytosol. Glutathione S-transferase (EC 2.5.1.18), no gene assigned.
Subsystem: Fluorobenzoate degradation

- H2O + O2 + S-Sulfanylglutathione => GSH + Sulfite in the cytosol. S-sulfanylglutathione:oxygen oxidoreductase (EC 1.13.11.18), no gene assigned.
Subsystem: sulfide oxidation III (persulfide dioxygenase)

- NAD + trans-3-Chloro-2-propene-1-ol <=> NADH + H+ + 3-Chloroallyl aldehyde in the cytosol. trans-3-Chloro-2-propene-1-ol:NAD+ oxidoreductase (EC 1.1.1.1), no gene assigned.
- NAD + cis-3-Chloro-2-propene-1-ol <=> NADH + H+ + cis-3-Chloroallyl aldehyde in the cytosol. cis-3-Chloro-2-propene-1-ol:NAD+ oxidoreductase (EC 1.1.1.1), no gene assigned.
Subsystem: Chloroalkane and chloroalkene degradation

- NADP + L-Sorbosonate <=> NADPH + H+ + 2,5-diketo-D-gluconate in the cytosol. 2-dehydro-L-idonate:NADP+ 5-oxidoreductase (EC 1.1.1.274), no gene assigned.
Subsystem: ketogluconate metabolism

- H2O + (4S,7R)-4-Isopropenyl-7-methyl-2-oxo-oxepanone => (3S)-6-Hydroxy-3-isopropenyl-heptanoate in the cytosol. 4-isopropenyl-7-methyloxepan-2-one lactonohydrolase (EC 3.1.1.83), no gene assigned.
Subsystem: Limonene and pinene degradation

- ADP [cytosol] + Phosphate [cytosol] + 4 H+ [extracellularC] => H2O [cytosol] + ATP [cytosol] + 3 H+ [cytosol]. ATP synthase (four protons for one ATP) (periplasm) (EC 3.6.3.14, 7.1.2.2), no gene assigned.
Subsystem: ATP biosynthesis

- ADP + Phosphate + Isovaleryl-CoA => ATP + CoA + Isovaleric acid in the cytosol. 4-Methyl-2-oxopentanoate:NAD+ oxidoreductase (EC 1.2.1.25), no gene assigned.
Subsystem: L-leucine degradation I